Organism: Cecembia lonarensis LW9. Proteins placed by automatic annotation (unreviewed entries).

Sub-pathway: malonyl-CoA from acetyl-CoA
Step 1 of 1: biotin carboxylase (EC 6.3.4.14). Genes: accC (B879_00973, K1M2B4)
  N(6)-biotinyl-L-lysyl-[protein] + hydrogencarbonate + ATP = N(6)-carboxybiotinyl-L-lysyl-[protein] + ADP + phosphate + H(+) [RHEA:13501]
Step 1 of 1: acetyl-CoA carboxytransferase (EC 2.1.3.15). Genes: accA (B879_01667, K1L0A7), accD (B879_03324, K1LV88)
  N(6)-carboxybiotinyl-L-lysyl-[protein] + acetyl-CoA = N(6)-biotinyl-L-lysyl-[protein] + malonyl-CoA [RHEA:54728]

Not placed at a step:
Other members. Genes: accA1 (B879_03225, K1LVJ5)

Pathway: malonyl-CoA biosynthesis (lipid metabolism) in Cecembia lonarensis LW9.
